UMP biosynthesis via salvage pathway in Flagellimonas lutaonensis

Class: Pyrimidine metabolism. Proteins placed by automatic annotation (unreviewed entries).

Sub-pathway: UMP from uridine
Step 1 of 1: uridine/cytidine kinase (EC 2.7.1.48). Genes: VC82_245 (A0A0D5YQ07)
  cytidine + ATP = CMP + ADP + H(+) [RHEA:24674]
  uridine + ATP = UMP + ADP + H(+) [RHEA:16825]
